# RNA processing > pre-mRNA splicing > U1/U2/U4/U5-associated Sm accessory ribonucleoprotein complex > component Sm-G

Organism: Populus trichocarpa
Source: MapMan bin assignment (PLAZA 5.0)

Genes assigned to this bin (2):
- LOC7492248 (probable small nuclear ribonucleoprotein G)
- LOC7465260 (probable small nuclear ribonucleoprotein G)

Identifier: 16.2.2.7
Parent bin: RNA processing > pre-mRNA splicing > U1/U2/U4/U5-associated Sm accessory ribonucleoprotein complex
